myo-inositol biosynthesis

Organism: Spirodela polyrhiza
Source: SpirodelaCyc enzyme list, placed on PMN pathways by enzyme name (computationally predicted pathway/genome database)

Identifier: PWY-2301
Pathway class: Cyclitol Biosynthesis
Evidence in the reference record: computational

Summary (from the reference record of this pathway):
Inositol is the generic name for 1,2,3,4,5,6-cyclohexanehexol. Epimerization of the six hydroxyl groups results in nine stereoisomers. myo-Inositol is the physiologically most common tereoisomer and is abundantly (but not universally) distributed throughout much of the biological system. myo-Inositol is an essential polyol in eukaryotes, where its phospholipid derivative phosphatidylinositol (PI) is an important constituent of phospholipid membranes. PI is also cleaved by phospholipase C to generate inositol phosphate (IP) and diacyglycerol, both of which are central cell signalling molecules. In prokaryotes inositol is not as widely spread as in eukaryotes. While it is commonly found in archaebacteria, where its derivatives serve an important role in osmotic protection at high temperatures [PMID 12220406], it is absent (or present in very low amounts) from most eubacteria, with the exception of the Actinomycetales group, which includes the streptomycetes, corynebacteria and mycobacteria. In these organisms a phosphorylated inositol is an intermediate in the synthesis of a major thiol called mycothiol [PMID 11544359]. Mycothiol is important in maintaining the redox balance in the cell, in protection from oxidative stress, and in cysteine storage. In addition, the corynebacteria and mycobacteria produce several cell wall lipoglycans from PI. In these compounds the lipid moieties which are attached to the PI act as anchors in the cell envelope. PI-containing molecules have been shown to be essential for growth of the fast-growing species Mycobacterium smegmatis, as mutants lacking PI synthase are not viable [PMID 10889206]. In most other eubacteria inositol compounds (small soluble molecules or lipids) are undetected or represent very minor components. Earlier work found that various strains of Escherichia coli, Salmonella enterica enterica serovar Typhimurium and Pseudomonas sp. did not contain any PI [PMID 4552305, 844323]. Later work discovered readily measurable amounts of PI and PI synthase in Pseudomonas syringae, Pantoea agglomerans, and Ice+ strains of Escherichia coli (these are strains that promote ice-nucleation) [PMID 1848220]. However, phosphatidylinositol in these Escherichia coli strains represents less than 0.01% of total phospholipid in the cells [PMID 1848220]. In all myo-inositol-producing organisms studied to date myo-inositol is produced via dephosphorylation of L-myo-inositol 1-phosphate, which is generated from glucose 6-phosphate in a rate-limiting step by L-myo-inositol 1-phosphate synthase (MIPS).

Reactions in order:
1. D-glucopyranose 6-phosphate => 1D-myo-inositol 3-monophosphate (EC 5.5.1.4; MYO-INOSITOL-1-PHOSPHATE-SYNTHASE-RXN)
   enzyme: inositol-3-phosphate synthase, encoded by SPIPO4G0013100, SPIPO20G0028300
2. 1D-myo-inositol 3-monophosphate + H2O => myo-inositol + phosphate (EC 3.1.3.25; MYO-INOSITOL-1OR-4-MONOPHOSPHATASE-RXN)
   no enzyme is linked to this step in the database

Genes (2): SPIPO4G0013100, SPIPO20G0028300
